One subsystem of AGORA2 Pseudomonas stutzeri ATCC 17588 LMG 11199, a genome-scale metabolic model of Pseudomonas stutzeri ATCC 17588 LMG 11199, version 2.01: 7 reactions and 17 genes.
Reactions are grouped by the subsystem they have in other AGORA2 strains.

1. Formate Dehydrogenase, EC 1.2.1.2
   Formate + NAD+ -> CO2 + NADH  (cytoplasm)
   Genes: Psudomonas_stutzeri_ATCC_17588_LMG_11199__.RAST.CDS.3053 or Psudomonas_stutzeri_ATCC_17588_LMG_11199__.RAST.CDS.2891 or Psudomonas_stutzeri_ATCC_17588_LMG_11199__.RAST.CDS.3297 or Psudomonas_stutzeri_ATCC_17588_LMG_11199__.RAST.CDS.3296 or Psudomonas_stutzeri_ATCC_17588_LMG_11199__.RAST.CDS.3294 or Psudomonas_stutzeri_ATCC_17588_LMG_11199__.RAST.CDS.3295 or Psudomonas_stutzeri_ATCC_17588_LMG_11199__.RAST.CDS.3054

2. Glyoxylate synthase, reversible, EC 2.3.3.9
   CoA + H+ + L-malate <-> Acetyl-CoA + glyoxylate + H2O  (cytoplasm)
   Genes: 96563.4.3855_45.peg or 96563.4.469_45.peg

3. glyoxalate carboligase, EC 4.1.1.47
   2 glyoxylate + H+ -> 2-Hydroxy-3-oxopropanoate + CO2  (cytoplasm)
   Genes: Psudomonas_stutzeri_ATCC_17588_LMG_11199__.RAST.CDS.1963

4. hydroxypyruvate isomerase, EC 5.3.1.22
   3-hydroxypyruvate <-> 2-Hydroxy-3-oxopropanoate  (cytoplasm)
   Genes: Psudomonas_stutzeri_ATCC_17588_LMG_11199__.RAST.CDS.2110 or Psudomonas_stutzeri_ATCC_17588_LMG_11199__.RAST.CDS.1962

5. tartronate semialdehyde reductase irreversible
   2-Hydroxy-3-oxopropanoate + H+ + NADH -> D-glycerate + NAD+  (cytoplasm)
   Genes: Psudomonas_stutzeri_ATCC_17588_LMG_11199__.RAST.CDS.1961 or Psudomonas_stutzeri_ATCC_17588_LMG_11199__.RAST.CDS.2109

6. tartronate semialdehyde reductase, NADP, EC 1.1.1.60
   2-Hydroxy-3-oxopropanoate + H+ + NADPH <-> D-glycerate + NADP+  (cytoplasm)
   Genes: Psudomonas_stutzeri_ATCC_17588_LMG_11199__.RAST.CDS.2109 or Psudomonas_stutzeri_ATCC_17588_LMG_11199__.RAST.CDS.1961

7. Glyoxylate Oxidase
   glyoxylate + H2O + NAD+ -> 2 H+ + NADH + oxalate(2-)  (cytoplasm)
   Genes: Psudomonas_stutzeri_ATCC_17588_LMG_11199__.RAST.CDS.3202 or Psudomonas_stutzeri_ATCC_17588_LMG_11199__.RAST.CDS.619 or Psudomonas_stutzeri_ATCC_17588_LMG_11199__.RAST.CDS.279

Genes: Psudomonas_stutzeri_ATCC_17588_LMG_11199__.RAST.CDS.3053, Psudomonas_stutzeri_ATCC_17588_LMG_11199__.RAST.CDS.2891, Psudomonas_stutzeri_ATCC_17588_LMG_11199__.RAST.CDS.3297, Psudomonas_stutzeri_ATCC_17588_LMG_11199__.RAST.CDS.3296, Psudomonas_stutzeri_ATCC_17588_LMG_11199__.RAST.CDS.3294, Psudomonas_stutzeri_ATCC_17588_LMG_11199__.RAST.CDS.3295, Psudomonas_stutzeri_ATCC_17588_LMG_11199__.RAST.CDS.3054, Psudomonas_stutzeri_ATCC_17588_LMG_11199__.RAST.CDS.1963, Psudomonas_stutzeri_ATCC_17588_LMG_11199__.RAST.CDS.3202, Psudomonas_stutzeri_ATCC_17588_LMG_11199__.RAST.CDS.619, Psudomonas_stutzeri_ATCC_17588_LMG_11199__.RAST.CDS.279, 96563.4.3855_45.peg, 96563.4.469_45.peg, Psudomonas_stutzeri_ATCC_17588_LMG_11199__.RAST.CDS.2110, Psudomonas_stutzeri_ATCC_17588_LMG_11199__.RAST.CDS.1962, Psudomonas_stutzeri_ATCC_17588_LMG_11199__.RAST.CDS.1961, Psudomonas_stutzeri_ATCC_17588_LMG_11199__.RAST.CDS.2109

Subsystem: Glyoxylate and dicarboxylate metabolism